Organism: Anaerovirgula multivorans. Proteins placed by automatic annotation (unreviewed entries).

Member: molybdopterin molybdotransferase (EC 2.10.1.1). Genes: SAMN05446037_1002272 (A0A239AU92), SAMN05446037_1002273 (A0A239AUB2), SAMN05446037_102626 (A0A239I774), SAMN05446037_10533 (A0A239KSK7), SAMN05446037_10534 (A0A239KU44)
  adenylyl-molybdopterin + molybdate = Mo-molybdopterin + AMP + H(+) [RHEA:35047]
Member: GTP 3',8-cyclase (EC 4.1.99.22). Genes: moaA (SAMN05446037_10263, A0A239I6U7)
  GTP + AH2 + S-adenosyl-L-methionine = (8S)-3',8-cyclo-7,8-dihydroguanosine 5'-triphosphate + 5'-deoxyadenosine + L-methionine + A + H(+) [RHEA:49576]
Member: cyclic pyranopterin monophosphate synthase (EC 4.6.1.17). Genes: moaC (SAMN05446037_1008180, A0A239DY22)
  (8S)-3',8-cyclo-7,8-dihydroguanosine 5'-triphosphate = cyclic pyranopterin phosphate + diphosphate [RHEA:49580]

Pathway: molybdopterin biosynthesis (cofactor biosynthesis) in Anaerovirgula multivorans.
